Organism: Microbispora rosea. Proteins placed by automatic annotation (unreviewed entries).

Member: 5-amino-6-(D-ribitylamino)uracil--L-tyrosine 4-hydroxyphenyl transferase (EC 2.5.1.147); 7,8-didemethyl-8-hydroxy-5-deazariboflavin synthase (EC 4.3.1.32). Genes: SAMN05421833_102319 (A0A1N6TEC1)
  5-amino-6-(D-ribitylamino)uracil + L-tyrosine + S-adenosyl-L-methionine = 5-amino-5-(4-hydroxybenzyl)-6-(D-ribitylimino)-5,6-dihydrouracil + 2-iminoacetate + 5'-deoxyadenosine + L-methionine + H(+) [RHEA:55200]
  5-amino-5-(4-hydroxybenzyl)-6-(D-ribitylimino)-5,6-dihydrouracil + S-adenosyl-L-methionine = 7,8-didemethyl-8-hydroxy-5-deazariboflavin + 5'-deoxyadenosine + L-methionine + NH4(+) + H(+) [RHEA:55204]

Pathway: coenzyme F0 biosynthesis (cofactor biosynthesis) in Microbispora rosea.
